# Folate biosynthesis - Allofrancisella heilbronnii W12-1067
KEGG pathway ahei00790
Organism: Allofrancisella heilbronnii W12-1067
The steps and any description are KEGG's general ones. This genome's genes are matched to them by orthology.
Only part of this genome's gene assignments is listed here.
Class: Metabolism > Metabolism of cofactors and vitamins

Reactions:
  Dihydrofolate <=> Tetrahydrofolate. Tetrahydrofolate + NAD+ <=> Dihydrofolate + NADH + H+ (R00936, EC 1.5.1.3). Catalysed by dihydrofolate reductase: FRA_07165.
  Dihydrofolate <=> Tetrahydrofolate. Tetrahydrofolate + NADP+ <=> Dihydrofolate + NADPH + H+ (R00939, EC 1.5.1.3). Catalysed by dihydrofolate reductase: FRA_07165.
  GTP => 2,5-Diamino-6-(5-phospho-D-ribosylamino)pyrimidin-4(3H)-one. GTP + 4 H2O <=> Formate + 2,5-Diamino-6-(5-phospho-D-ribosylamino)pyrimidin-4(3H)-one + 2 Orthophosphate (R00425, EC 3.5.4.25). Catalysed by 3,4-dihydroxy 2-butanone 4-phosphate synthase / GTP cyclohydrolase II: ribB (FRA_07630).
  Dihydrofolate <=> Folate. Dihydrofolate + NAD+ <=> Folate + NADH + H+ (R02235, EC 1.5.1.3). Catalysed by dihydrofolate reductase: FRA_07165.
  Folate => Tetrahydrofolate. Tetrahydrofolate + 2 NAD+ <=> Folate + 2 NADH + 2 H+ (R00937, EC 1.5.1.3). Catalysed by dihydrofolate reductase: FRA_07165.
  Folate => Tetrahydrofolate. Tetrahydrofolate + 2 NADP+ <=> Folate + 2 NADPH + 2 H+ (R00940, EC 1.5.1.3). Catalysed by dihydrofolate reductase: FRA_07165.
  Dihydrofolate <=> Folate. Dihydrofolate + NADP+ <=> Folate + NADPH + H+ (R02236, EC 1.5.1.3). Catalysed by dihydrofolate reductase: FRA_07165.
  7,8-Dihydrobiopterin => Tetrahydrobiopterin. Tetrahydrobiopterin + NADP+ <=> 7,8-Dihydrobiopterin + NADPH + H+ (R11765, EC 1.5.1.3). Catalysed by dihydrofolate reductase: FRA_07165.
